L-glutamate biosynthesis via GLT pathway in Penicillium griseofulvum

Class: Amino-acid biosynthesis. Proteins placed by automatic annotation (unreviewed entries).

Sub-pathway: L-glutamate from 2-oxoglutarate and L-glutamine (NAD(+) route)
Step 1 of 1: glutamate synthase (NADH) (EC 1.4.1.14). Genes: PGRI_079030 (A0A135LUK2)
  2 L-glutamate + NAD(+) = L-glutamine + 2-oxoglutarate + NADH + H(+) [RHEA:13753]
